One subsystem of EMBL GEMs Roseivirga seohaensis SW 152, a genome-scale metabolic model of Roseivirga seohaensis SW 152: 7 reactions and 2 genes.
The model file names no subsystems; reactions are grouped by the subsystem or pathway that their identifiers have in BiGG, VMH, KEGG or MetaCyc, so a group may be only a fragment of its pathway.

- H2O + Nicotinamide adenine dinucleotide + Vanillin => 2 H+ + Nicotinamide adenine dinucleotide - reduced + Vanillate in the cytosol. VanillinNAD oxidoreductase (EC 1.2.1.67), encoded by WP_062299648.1.
- H+ + Nicotinamide adenine dinucleotide - reduced + O2 + Vanillate => Formaldehyde + H2O + Nicotinamide adenine dinucleotide + 3,4-Dihydroxybenzoate in the cytosol. Vanillateoxygen oxidoreductase  demethylating (EC 1.14.13.82), no gene assigned.
- O2 + 3,4-Dihydroxybenzoate => 2 H+ + Cis,cis-Butadiene-1,2,4-tricarboxylate in the cytosol. Protocatechuate 3 4 dioxygenase (EC 1.13.11.3), no gene assigned.
- H+ + Cis,cis-Butadiene-1,2,4-tricarboxylate => 4-Carboxymuconolactone in the cytosol. MUCCY kt (EC 5.5.1.2), no gene assigned.
- H+ + 4-Carboxymuconolactone => CO2 + 5-Oxo-4,5-dihydrofuran-2-acetate in the cytosol. 4CMLCL kt (EC 4.1.1.44), no gene assigned.
- H2O + 5-Oxo-4,5-dihydrofuran-2-acetate => H+ + 3-Oxoadipate in the cytosol. 3-oxoadipate enol-lactone hydrolase (EC 3.1.1.24), encoded by WP_053224851.1.
- Succinyl-CoA + 3-Oxoadipate => 3-Oxoadipyl-CoA + Succinate in the cytosol. 3-oxoadipate CoA-transferase (EC 2.8.3.6), no gene assigned.

Genes: WP_053224851.1, WP_062299648.1

Subsystem: Aromatic Compounds Degradation, B Ketoadipate pathway